AMP biosynthesis via salvage pathway in Corynebacterium urealyticum DSM 7109

Class: Purine metabolism. Proteins placed by automatic annotation (unreviewed entries).

Sub-pathway: AMP from adenine
Step 1 of 1: adenine phosphoribosyltransferase (EC 2.4.2.7). Genes: apt (cu0942, B1VDK4)
  AMP + diphosphate = 5-phospho-alpha-D-ribose 1-diphosphate + adenine [RHEA:16609]
